L-histidine biosynthesis in Klenkia marina

Class: Amino-acid biosynthesis. Proteins placed by automatic annotation (unreviewed entries).

Sub-pathway: L-histidine from 5-phospho-alpha-D-ribose 1-diphosphate
Step 1 of 9: ATP phosphoribosyltransferase (EC 2.4.2.17). Genes: hisG (SAMN03159343_2522, A0A1G4YCA5)
  1-(5-phospho-beta-D-ribosyl)-ATP + diphosphate = 5-phospho-alpha-D-ribose 1-diphosphate + ATP [RHEA:18473]
Step 2 of 9: phosphoribosyl-ATP diphosphatase (EC 3.6.1.31). Genes: SAMN03159343_2521 (A0A1G4YC93)
  1-(5-phospho-beta-D-ribosyl)-ATP + H2O = 1-(5-phospho-beta-D-ribosyl)-5'-AMP + diphosphate + H(+) [RHEA:22828]
Step 3 of 9: phosphoribosyl-AMP cyclohydrolase (EC 3.5.4.19); phosphoribosyl-ATP diphosphatase (EC 3.6.1.31). Genes: hisI (SAMN03159343_2412, A0A1G4YAS5)
  1-(5-phospho-beta-D-ribosyl)-5'-AMP + H2O = 1-(5-phospho-beta-D-ribosyl)-5-[(5-phospho-beta-D-ribosylamino)methylideneamino]imidazole-4-carboxamide [RHEA:20049]
  1-(5-phospho-beta-D-ribosyl)-ATP + H2O = 1-(5-phospho-beta-D-ribosyl)-5'-AMP + diphosphate + H(+) [RHEA:22828]
Step 4 of 9: 1-(5-phosphoribosyl)-5-[(5-phosphoribosylamino)methylideneamino]imidazole-4-carboxamide isomerase (EC 5.3.1.16). Genes: hisA (SAMN03159343_2401, A0A1G4YA92)
  1-(5-phospho-beta-D-ribosyl)-5-[(5-phospho-beta-D-ribosylamino)methylideneamino]imidazole-4-carboxamide = 5-[(5-phospho-1-deoxy-D-ribulos-1-ylimino)methylamino]-1-(5-phospho-beta-D-ribosyl)imidazole-4-carboxamide [RHEA:15469]
Step 5 of 9: imidazole glycerol-phosphate synthase (EC 4.3.2.10). Genes: hisF (SAMN03159343_2403, A0A1G4YCB8)
  5-[(5-phospho-1-deoxy-D-ribulos-1-ylimino)methylamino]-1-(5-phospho-beta-D-ribosyl)imidazole-4-carboxamide + L-glutamine = D-erythro-1-(imidazol-4-yl)glycerol 3-phosphate + 5-amino-1-(5-phospho-beta-D-ribosyl)imidazole-4-carboxamide + L-glutamate + H(+) [RHEA:24793]
Step 5 of 9: imidazole glycerol-phosphate synthase (EC 4.3.2.10); glutaminase (EC 3.5.1.2). Genes: hisH (SAMN03159343_2398, A0A1G4YAJ7)
  5-[(5-phospho-1-deoxy-D-ribulos-1-ylimino)methylamino]-1-(5-phospho-beta-D-ribosyl)imidazole-4-carboxamide + L-glutamine = D-erythro-1-(imidazol-4-yl)glycerol 3-phosphate + 5-amino-1-(5-phospho-beta-D-ribosyl)imidazole-4-carboxamide + L-glutamate + H(+) [RHEA:24793]
  L-glutamine + H2O = L-glutamate + NH4(+) [RHEA:15889]
Step 6 of 9: imidazoleglycerol-phosphate dehydratase (EC 4.2.1.19). Genes: hisB (SAMN03159343_2392, A0A1G4YA39)
  D-erythro-1-(imidazol-4-yl)glycerol 3-phosphate = 3-(imidazol-4-yl)-2-oxopropyl phosphate + H2O [RHEA:11040]
Step 7 of 9: histidinol-phosphate transaminase (EC 2.6.1.9). Genes: hisC (SAMN03159343_2391, A0A1G4YAA9)
  L-histidinol phosphate + 2-oxoglutarate = 3-(imidazol-4-yl)-2-oxopropyl phosphate + L-glutamate [RHEA:23744]
Step 8 of 9: histidinol-phosphatase (EC 3.1.3.15). Genes: SAMN03159343_2729 (A0A1G4YFE1), SAMN03159343_3664 (A0A1G4YWI6)
  L-histidinol phosphate + H2O = L-histidinol + phosphate [RHEA:14465]
Step 9 of 9: histidinol dehydrogenase (EC 1.1.1.23). Genes: hisD (SAMN03159343_2390, A0A1G4YA90)
  L-histidinol + 2 NAD(+) + H2O = L-histidine + 2 NADH + 3 H(+) [RHEA:20641]
